Path2Models BMID000000140759: Pyrimidine metabolism
Organism: Drosophila virilis
73 reactions and 88 genes.
The model assigns no subsystems; reactions are grouped by the KEGG pathway of their KEGG reaction, so a group may be only a fragment of its pathway. Arrows are two-way because the pipeline did not curate directions.

1. Orotidine-5'-phosphate:diphosphate phospho-alpha-D-ribosyl-transferase (MNXR55810_i), EC 2.4.2.10
   orotate + 5-phosphoribosyl diphosphate <-> diphosphate(3-) + orotidine 5'-phosphate(3-)  (intracellular)
   Genes: r-l

2. orotidine-5'-phosphate carboxy-lyase (UMP-forming) (MNXR3967_i), EC 4.1.1.23
   H(+) + orotidine 5'-phosphate(3-) <-> CO(2) + UMP(2-)  (intracellular)
   Genes: r-l

3. N-Carbamoyl-beta-alanine amidohydrolase (MNXR5290_i), EC 3.5.1.6
   2 H(+) + H2O + N-carbamoyl-beta-alaninate <-> CO(2) + beta-alanine zwitterion + NH4(+)  (intracellular)
   Genes: LOC116650873

4. 3-Ureidoisobutyrate amidohydrolase (MNXR59693_i), EC 3.5.1.6
   2 H(+) + 3-ureido-isobutyrate + H2O <-> CO(2) + NH4(+) + 3-aminoisobutyric acid  (intracellular)
   Genes: LOC116650873

5. UTP:ammonia ligase (ADP-forming) (MNXR1317_i), EC 6.3.4.2
   2 H(+) + CTP(3-) + ADP + phosphate <-> UTP (3-) + NH4(+) + ATP  (intracellular)
   Genes: Ctps

6. Cytidine aminohydrolase (MNXR1374_i), EC 3.5.4.5
   H(+) + H2O + cytidine <-> NH4(+) + uridine  (intracellular)
   Genes: LOC6629225 or LOC6629224 or LOC6629223

7. dCMP aminohydrolase (MNXR1461_i), EC 3.5.4.12, 3.5.4.14
   H(+) + H2O + dCMP(2-) <-> NH4(+) + dUMP  (intracellular)
   Genes: LOC6622335

8. dUTP nucleotidohydrolase (MNXR1816_i), EC 3.6.1.19, 3.6.1.23
   H2O + dUTP(3-) <-> H(+) + diphosphate(3-) + dUMP  (intracellular)
   Genes: dUTPase or LOC6628139

9. ATP:dUMP phosphotransferase (MNXR56041_i), EC 2.7.4.14, 2.7.4.22, 2.7.4.25, 2.7.4.4, 2.7.4.9, 2.7.4.-
   dUDP + ADP <-> dUMP + ATP  (intracellular)
   Genes: LOC6626024

10. 5,10-Methylenetetrahydrofolate:dUMP C-methyltransferase (MNXR5095_i), EC 2.1.1.45
   (6R)-5,10-methylenetetrahydrofolate + dUMP <-> dTMP + dihydrofolate(2-)  (intracellular)
   Genes: Ts

11. ATP:dTMP phosphotransferase (MNXR55303_i), EC 2.7.4.12, 2.7.4.9
   dTDP + ADP <-> dTMP + ATP  (intracellular)
   Genes: LOC6626024

12. Thymidylate 5'-phosphohydrolase (MNXR3878_i), EC 3.1.3.35, 3.1.3.5
   H2O + dTMP <-> thymidine + phosphate  (intracellular)
   Genes: Nt5b or LOC6634450 or LOC6625222 or LOC6625516 or cN-IIIB or LOC6625513

13. UTP:RNA uridylyltransferase (MNXR59158_i), EC 2.7.7.48, 2.7.7.52, 2.7.7.6
   diphosphate(3-) + A 3'-phosphopolynucleotide <-> UTP (3-) + A 3'-phosphopolynucleotide  (intracellular)
   Genes: Polr3C or Polr1E or Polr2F or Polr3D or Polr3E or Polr3G or Polr3H or Polr2H or Polr2I or Dvir_GJ15582 or Dvir_GJ15583 or Polr2A or Polr2J or Polr1F or Polr1B or Polr1D or Polr2C or Polr2E or Polr3K or Polr1A or Polr2K or Polr3B or Polr2G or Polr2L or Polr3F or Polr1H or Polr1C or Polr2B or Dvir_GJ24701

14. polyribonucleotide:phosphate uridylyltransferase (MNXR59153_i), EC 2.7.7.8
   UDP + A 3'-phosphopolynucleotide <-> A 3'-phosphopolynucleotide + phosphate  (intracellular)
   Genes: PNPase

15. CTP:RNA cytidylyltransferase (DNA-directed) (MNXR59157_i), EC 2.7.7.48, 2.7.7.6
   A 3'-phosphopolynucleotide + CTP(3-) <-> diphosphate(3-) + A 3'-phosphopolynucleotide  (intracellular)
   Genes: Polr3C or Polr1E or Polr2F or Polr3D or Polr3E or Polr3G or Polr3H or Polr2H or Polr2I or Dvir_GJ15582 or Dvir_GJ15583 or Polr2A or Polr2J or Polr1F or Polr1B or Polr1D or Polr2C or Polr2E or Polr3K or Polr1A or Polr2K or Polr3B or Polr2G or Polr2L or Polr3F or Polr1H or Polr1C or Polr2B or Dvir_GJ24701

16. polyribonucleotide:phosphate cytidylyltransferase (MNXR59155_i), EC 2.7.7.8
   CDP + A 3'-phosphopolynucleotide <-> A 3'-phosphopolynucleotide + phosphate  (intracellular)
   Genes: PNPase

17. UMP:diphosphate phospho-alpha-D-ribosyltransferase (MNXR56037_i), EC 2.4.2.9
   uracil + 5-phosphoribosyl diphosphate <-> diphosphate(3-) + UMP(2-)  (intracellular)
   Genes: kri

18. Deoxycytidine triphosphate:DNA deoxynucleotidyltransferase (DNA-directed) (MNXR14584_i), EC 2.7.7.7
   diphosphate(3-) + DNA <-> dCTP(3-) + DNA  (intracellular)
   Genes: PolA2 or PolA1 or PolD1 or Prim1 or PolE2 or Prim2 or PolD2 or PolD3 or Chrac-14 or PolE4 or PolE1 or PolG2 or PolG1 or PolZ1

19. dCTP:uridine 5'-phosphotransferase (MNXR59354_i), EC 2.7.1.48
   2 H(+) + dCDP + UMP(2-) <-> uridine + dCTP(3-)  (intracellular)
   Genes: l(2)k01209 or Uck

20. dCTP:cytidine 5'-phosphotransferase (MNXR59359_i), EC 2.7.1.48
   2 H(+) + CMP + dCDP <-> cytidine + dCTP(3-)  (intracellular)
   Genes: l(2)k01209 or Uck

21. ATP:cytidine 5'-phosphotransferase (MNXR1376_i), EC 2.7.1.-, 2.7.1.48, 2.7.1.76
   H(+) + CMP + ADP <-> ATP + cytidine  (intracellular)
   Genes: l(2)k01209 or Uck

22. UTP:cytidine 5'-phosphotransferase (MNXR59163_i), EC 2.7.1.48
   2 H(+) + UDP + CMP <-> UTP (3-) + cytidine  (intracellular)
   Genes: l(2)k01209 or Uck

23. GTP:cytidine 5'-phosphotransferase (MNXR55181_i), EC 2.7.1.-, 2.7.1.48
   H(+) + cytidine + GTP <-> H(+) + GDP(2-) + CMP  (intracellular)
   Genes: l(2)k01209 or Uck

24. GTP:uridine 5'-phosphotransferase (MNXR56043_i), EC 2.7.1.48
   H(+) + uridine + GTP <-> H(+) + GDP(2-) + UMP(2-)  (intracellular)
   Genes: l(2)k01209 or Uck

25. ATP:UMP phosphotransferase (MNXR56029_i), EC 2.7.4.14, 2.7.4.22, 2.7.4.25, 2.7.4.4
   UDP + ADP <-> ATP + UMP(2-)  (intracellular)
   Genes: Cmpk

26. UDP phosphohydrolase (MNXR55754_i), EC 3.1.3.31, 3.6.1.15, 3.6.1.22, 3.6.1.42, 3.6.1.5, 3.6.1.6, 3.6.1.9, 3.6.4.9
   UDP + H2O <-> H(+) + UMP(2-) + phosphate  (intracellular)
   Genes: LOC6632365 or NTPase

27. ATP:uridine 5'-phosphotransferase (MNXR5306_i), EC 2.7.1.48
   H(+) + ADP + UMP(2-) <-> uridine + ATP  (intracellular)
   Genes: l(2)k01209 or Uck

28. UTP:uridine 5'-phosphotransferase (MNXR59210_i), EC 2.7.1.48
   2 H(+) + UDP + UMP(2-) <-> UTP (3-) + uridine  (intracellular)
   Genes: l(2)k01209 or Uck

29. ITP:uridine 5'-phosphotransferase (MNXR56044_i), EC 2.7.1.48
   2 H(+) + UMP(2-) + IDP <-> uridine + ITP(3-)  (intracellular)
   Genes: l(2)k01209 or Uck

30. ITP:cytidine 5'-phosphotransferase (MNXR59209_i), EC 2.7.1.48
   2 H(+) + CMP + IDP <-> cytidine + ITP(3-)  (intracellular)
   Genes: l(2)k01209 or Uck

31. dATP:cytidine 5'-phosphotransferase (MNXR59265_i), EC 2.7.1.48
   H(+) + CMP + dADP <-> dATP + cytidine  (intracellular)
   Genes: l(2)k01209 or Uck

32. dGTP:cytidine 5'-phosphotransferase (MNXR59318_i), EC 2.7.1.48
   2 H(+) + CMP + dGDP <-> cytidine + dGTP(3-)  (intracellular)
   Genes: l(2)k01209 or Uck

33. dTTP:cytidine 5'-phosphotransferase (MNXR59319_i), EC 2.7.1.48
   2 H(+) + dTDP + CMP <-> cytidine + dTTP(3-)  (intracellular)
   Genes: l(2)k01209 or Uck

34. dUTP:cytidine 5'-phosphotransferase (MNXR59360_i), EC 2.7.1.48
   2 H(+) + CMP + dUDP <-> cytidine + dUTP(3-)  (intracellular)
   Genes: l(2)k01209 or Uck

35. Cytidine-5'-monophosphate phosphohydrolase (MNXR3877_i), EC 3.1.3.1, 3.1.3.2, 3.1.3.5
   H2O + CMP <-> cytidine + phosphate  (intracellular)
   Genes: Nt5b or LOC6634450 or LOC6625222 or LOC6625516 or cN-IIIB or LOC6625513

36. dUTP:uridine 5'-phosphotransferase (MNXR59355_i), EC 2.7.1.48
   2 H(+) + dUDP + UMP(2-) <-> uridine + dUTP(3-)  (intracellular)
   Genes: l(2)k01209 or Uck

37. ATP:dUDP phosphotransferase (MNXR55763_i), EC 2.7.4.6
   H(+) + ATP + dUDP <-> dUTP(3-) + ADP  (intracellular)
   Genes: nmdyn-D6 or LOC6630200 or nmdyn-D7 or awd

38. dATP:uridine 5'-phosphotransferase (MNXR59266_i), EC 2.7.1.48
   H(+) + dADP + UMP(2-) <-> dATP + uridine  (intracellular)
   Genes: l(2)k01209 or Uck

39. dGTP:uridine 5'-phosphotransferase (MNXR59295_i), EC 2.7.1.48
   2 H(+) + dGDP + UMP(2-) <-> uridine + dGTP(3-)  (intracellular)
   Genes: l(2)k01209 or Uck

40. dTTP:uridine 5'-phosphotransferase (MNXR59320_i), EC 2.7.1.48
   2 H(+) + dTDP + UMP(2-) <-> uridine + dTTP(3-)  (intracellular)
   Genes: l(2)k01209 or Uck

41. deoxythymidine triphosphate:DNA deoxynucleotidyltransferase (DNA-directed) (MNXR14585_i), EC 2.7.7.7
   diphosphate(3-) + DNA <-> dTTP(3-) + DNA  (intracellular)
   Genes: PolA2 or PolA1 or PolD1 or Prim1 or PolE2 or Prim2 or PolD2 or PolD3 or Chrac-14 or PolE4 or PolE1 or PolG2 or PolG1 or PolZ1

42. ATP:dTDP phosphotransferase (MNXR55761_i), EC 2.7.4.6
   H(+) + dTDP + ATP <-> dTTP(3-) + ADP  (intracellular)
   Genes: nmdyn-D6 or LOC6630200 or nmdyn-D7 or awd

43. Uridine 5'-monophosphate phosphohydrolase (MNXR3875_i), EC 3.1.3.1, 3.1.3.2, 3.1.3.25, 3.1.3.31, 3.1.3.5, 3.1.4.16
   H2O + UMP(2-) <-> uridine + phosphate  (intracellular)
   Genes: Nt5b or LOC6634450 or LOC6625222 or LOC6625516 or cN-IIIB or LOC6625513

44. Uridine:phosphate alpha-D-ribosyltransferase (MNXR4548_i), EC 2.4.2.2, 2.4.2.3
   uridine + phosphate <-> uracil + alpha-D-ribose 1-phosphate(2-)  (intracellular)
   Genes: LOC6631075 or LOC6631076 or LOC6631079

45. 5,6-Dihydrouracil:NADP+ oxidoreductase (MNXR1810_i), EC 1.3.1.1, 1.3.1.2
   H(+) + uracil + NADPH <-> NADP(+) + 5,6-dihydrouracil  (intracellular)
   Genes: su(r)

46. 5,6-Dihydrouracil amidohydrolase (MNXR1580_i), EC 3.5.2.2
   H2O + 5,6-dihydrouracil <-> H(+) + N-carbamoyl-beta-alaninate  (intracellular)
   Genes: LOC6624974 or LOC6625237 or CRMP

47. 5,6-Dihydrouracil:NAD+ oxidoreductase (MNXR5810_i), EC 1.3.1.1
   H(+) + NADH(2-) + uracil <-> 5,6-dihydrouracil + NAD(+)  (intracellular)
   Genes: su(r)

48. (S)-dihydroorotate:NAD+ oxidoreductase (MNXR5700_i), EC 1.3.1.14, 1.3.3.2, 1.3.99.11
   H(+) + NADH(2-) + orotate <-> (S)-dihydroorotate + NAD(+)  (intracellular)
   Genes: Dhod

49. (S)-dihydroorotate amidohydrolase (MNXR1576_i), EC 3.5.2.3
   H2O + (S)-dihydroorotate <-> H(+) + N-carbamoyl-L-aspartate(2-)  (intracellular)
   Genes: r

50. carbamoyl-phosphate:L-aspartate carbamoyltransferase (MNXR856_i), EC 2.1.3.2
   H(+) + N-carbamoyl-L-aspartate(2-) + phosphate <-> carbamoyl phosphate(2-) + L-aspartate(1-)  (intracellular)
   Genes: r

51. hydrogen-carbonate:L-glutamine amido-ligase (ADP-forming, carbamate-phosphorylating) (MNXR33037_i), EC 6.3.5.5
   H2O + 2 ATP + L-glutamine zwitterion + bicarbonate <-> 2 H(+) + carbamoyl phosphate(2-) + 2 ADP + L-glutamate + phosphate  (intracellular)
   Genes: r

52. UTP:L-glutamine amido-ligase (ADP-forming) (MNXR32700_i), EC 6.3.4.2
   2 H(+) + CTP(3-) + ADP + L-glutamate + phosphate <-> UTP (3-) + H2O + ATP + L-glutamine zwitterion  (intracellular)
   Genes: Ctps

53. ATP:UDP phosphotransferase (MNXR55759_i), EC 2.7.4.6
   H(+) + UDP + ATP <-> UTP (3-) + ADP  (intracellular)
   Genes: nmdyn-D6 or LOC6630200 or nmdyn-D7 or awd

54. Uridine triphosphate pyrophosphohydrolase (MNXR3903_i), EC 3.1.3.31, 3.1.4.1, 3.6.1.19, 3.6.1.23, 3.6.1.8, 3.6.1.9
   H(+) + diphosphate(3-) + UMP(2-) <-> UTP (3-) + H2O  (intracellular)
   Genes: LOC6628139

55. P1,P4-bis(5'-uridyl)-tetraphosphate uridylohydrolase (MNXR59211_i), EC 3.6.1.17
   H2O + UppppU <-> H(+) + UTP (3-) + UMP(2-)  (intracellular)
   Genes: Datp

56. (S)-dihydroorotate:quinone oxidoreductase (MNXR59294_i), EC 1.3.5.2
   orotate + a quinol <-> a quinone + (S)-dihydroorotate  (intracellular)
   Genes: Dhod

57. (S)-dihydroorotate:fumarate oxidoreductase (MNXR9364_i), EC 1.3.98.1
   orotate + succinate(2-) <-> (S)-dihydroorotate + fumarate(2-)  (intracellular)
   Genes: Dhod

58. 5,6-Dihydrothymine:NAD+ oxidoreductase (MNXR9422_i), EC 1.3.1.1
   H(+) + NADH(2-) + thymine <-> 5,6-dihydrothymine + NAD(+)  (intracellular)
   Genes: su(r)

59. 5,6-Dihydrothymine:NADP+ oxidoreductase (MNXR1811_i), EC 1.3.1.2
   H(+) + thymine + NADPH <-> NADP(+) + 5,6-dihydrothymine  (intracellular)
   Genes: su(r)

60. 5,6-Dihydrothymine amidohydrolase (MNXR55230_i), EC 3.5.2.2
   H2O + 5,6-dihydrothymine <-> H(+) + 3-ureido-isobutyrate  (intracellular)
   Genes: LOC6624974 or LOC6625237 or CRMP

61. NADPH:oxidized-thioredoxin oxidoreductase (MNXR5117_i), EC 1.6.4.5, 1.8.1.9
   H(+) + thioredoxin disulfide + NADPH <-> thioredoxin + NADP(+)  (intracellular)
   Genes: Trxr2 or Trxr1

62. 2'-Deoxyuridine 5'-diphosphate:oxidized-thioredoxin 2'-oxidoreductase (MNXR55892_i), EC 1.17.4.1
   thioredoxin + UDP <-> thioredoxin disulfide + H2O + dUDP  (intracellular)
   Genes: RnrL or RnrS

63. 2'-Deoxycytidine diphosphate:oxidized-thioredoxin 2'-oxidoreductase (MNXR55890_i), EC 1.17.4.1
   thioredoxin + CDP <-> thioredoxin disulfide + H2O + dCDP  (intracellular)
   Genes: RnrL or RnrS

64. ATP:dCDP phosphotransferase (MNXR55764_i), EC 2.7.4.6
   H(+) + ATP + dCDP <-> dCTP(3-) + ADP  (intracellular)
   Genes: nmdyn-D6 or LOC6630200 or nmdyn-D7 or awd

65. ATP:dCMP phosphotransferase (MNXR55188_i), EC 2.7.4.14, 2.7.4.25, 2.7.4.-
   dCDP + ADP <-> dCMP(2-) + ATP  (intracellular)
   Genes: Cmpk

66. 2'-Deoxycytidine 5'-monophosphate phosphohydrolase (MNXR3876_i), EC 3.1.3.-, 3.1.3.5
   H2O + dCMP(2-) <-> 2'-deoxycytidine + phosphate  (intracellular)
   Genes: Nt5b or LOC6634450 or LOC6625222 or LOC6625516 or cN-IIIB or LOC6625513

67. Deoxycytidine aminohydrolase (MNXR1478_i), EC 3.5.4.14, 3.5.4.5
   H(+) + H2O + 2'-deoxycytidine <-> NH4(+) + 2'-deoxyuridine  (intracellular)
   Genes: LOC6629225 or LOC6629224 or LOC6629223

68. deoxyuridine:orthophosphate 2-deoxy-D-ribosyltransferase (MNXR1813_i), EC 2.4.2.1, 2.4.2.2, 2.4.2.23, 2.4.2.4
   2'-deoxyuridine + phosphate <-> uracil + 2-deoxy-alpha-D-ribose 1-phosphate(2-)  (intracellular)
   Genes: LOC6636818 or LOC6635992

69. uracil hydro-lyase (adding D-ribose 5-phosphate;pseudouridine-5'-phosphate-forming) (MNXR56054_i), EC 3.2.-.-, 4.2.1.70
   H2O + pseudouridine 5'-phosphate(2-) <-> uracil + D-ribose 5-phosphate  (intracellular)
   Genes: LOC6628193

70. dCDP nucleotidohydrolase (MNXR55753_i), EC 3.6.1.12, 3.6.1.15, 3.6.1.19, 3.6.1.6, 3.6.1.9
   H2O + dCDP <-> H(+) + dCMP(2-) + phosphate  (intracellular)
   Genes: Cmpk

71. ATP:CDP phosphotransferase (MNXR55760_i), EC 2.7.4.3, 2.7.4.6
   H(+) + CDP + ATP <-> CTP(3-) + ADP  (intracellular)
   Genes: nmdyn-D6 or LOC6630200 or nmdyn-D7 or awd

72. ATP:CMP phosphotransferase (MNXR55182_i), EC 2.7.4.14, 2.7.4.25, 2.7.4.3
   CDP + ADP <-> ATP + CMP  (intracellular)
   Genes: Cmpk

73. ATP:pseudouridine 5'-phosphotransferase (MNXR8046_i), EC 2.7.1.83
   H(+) + pseudouridine 5'-phosphate(2-) + ADP <-> ATP + pseudouridine  (intracellular)
   Genes: LOC6628193